Organism: Colletotrichum chlorophyti. Proteins placed by automatic annotation (unreviewed entries).

Sub-pathway: phosphatidylglycerol from CDP-diacylglycerol
Step 1 of 2: CDP-diacylglycerol--glycerol-3-phosphate 1-phosphatidyltransferase (EC 2.7.8.5). Genes: CCHL11_04042 (A0A1Q8RKN7)
  a CDP-1,2-diacyl-sn-glycerol + sn-glycerol 3-phosphate = a 1,2-diacyl-sn-glycero-3-phospho-(1'-sn-glycero-3'-phosphate) + CMP + H(+) [RHEA:12593]

Pathway: phosphatidylglycerol biosynthesis (phospholipid metabolism) in Colletotrichum chlorophyti.
